Tryptophan metabolism - Arachidicoccus ginsenosidivorans
KEGG pathway agi00380
Organism: Arachidicoccus ginsenosidivorans (Prokaryotes > Bacteria > Bacteroidota > Arachidicoccus)
The steps and any description are KEGG's general ones. This genome's genes are matched to them by orthology.
Class: Metabolism > Amino acid metabolism

Reactions:
  3-Hydroxyanthranilate => Cinnavalininate. 2 3-Hydroxyanthranilate + 4 Oxygen <=> Cinnavalininate + 2 Superoxide + 2 Hydrogen peroxide + 2 H+ (R02670, EC 1.11.1.21, 1.11.1.6). Catalysed by catalase: FSB73_12835; catalase-peroxidase: katG (FSB73_11935).
  2-Oxoadipate => Glutaryl-CoA. 2-Oxoadipate + CoA + NAD+ <=> Glutaryl-CoA + CO2 + NADH + H+ (R01933, EC 1.2.1.-). Catalysed by dihydrolipoyl dehydrogenase: lpdA (FSB73_01625); 2-oxoglutarate dehydrogenase E2 component (dihydrolipoamide succinyltransferase): odhB (FSB73_13005), FSB73_13740.
  Crotonoyl-CoA => (S)-3-Hydroxybutanoyl-CoA. (S)-3-Hydroxybutanoyl-CoA <=> Crotonoyl-CoA + H2O (R03026, EC 4.2.1.17). Catalysed by 3-hydroxyacyl-CoA dehydrogenase / enoyl-CoA hydratase / 3-hydroxybutyryl-CoA epimerase: FSB73_05890.
  (S)-3-Hydroxybutanoyl-CoA => Acetoacetyl-CoA. (S)-3-Hydroxybutanoyl-CoA + NAD+ <=> Acetoacetyl-CoA + NADH + H+ (R01975, EC 1.1.1.35). Catalysed by 3-hydroxyacyl-CoA dehydrogenase / enoyl-CoA hydratase / 3-hydroxybutyryl-CoA epimerase: FSB73_05890.
  Acetoacetyl-CoA => Acetyl-CoA. 2 Acetyl-CoA <=> CoA + Acetoacetyl-CoA (R00238, EC 2.3.1.9). Catalysed by acetyl-CoA C-acetyltransferase: FSB73_01215.
